Organism: Siccibacter turicensis. Proteins placed by automatic annotation (unreviewed entries).

Member: glucuronate isomerase (EC 5.3.1.12). Genes: uxaC (C7G83_17220, A0A2P8VFF2)
  D-glucuronate = D-fructuronate [RHEA:13049]
  aldehydo-D-galacturonate = keto-D-tagaturonate [RHEA:27702]
Member: tagaturonate reductase (EC 1.1.1.58). Genes: uxaB (C7G83_16940, A0A2P8VGN7)
  D-altronate + NAD(+) = keto-D-tagaturonate + NADH + H(+) [RHEA:17813]
Member: mannonate dehydratase (EC 4.2.1.8). Genes: uxuA (C7G83_11260, A0A2P8VJJ2)
  D-mannonate = 2-dehydro-3-deoxy-D-gluconate + H2O [RHEA:20097]

Pathway: pentose and glucuronate interconversion (carbohydrate metabolism) in Siccibacter turicensis.
